# Secondary metabolism > terpenoids > mevalonate pathway > 3-hydroxy-3-methylglutaryl-CoA synthase

Organism: Digitaria exilis
Source: MapMan bin assignment (PLAZA 5.0)

Genes assigned to this bin (6):
DexiUA01G0005930, Dexi9B01G0048420, Dexi9A01G0048950, Dexi2A01G0023650, DexiUA01G0005410, Dexi2B01G0022330

Identifier: 9.1.1.2
Parent bin: Secondary metabolism > terpenoids > mevalonate pathway
